Chromatin organisation > post-translational histone modification > PRC1 bifunctional histone ubiquitination and methylation reader complex > core components > modification writer component BMI1
Chenopodium quinoa, MapMan bin assignment (MapMan store resource 546)

Identifier: 12.3.4.1.1
Parent bin: Chromatin organisation > post-translational histone modification > PRC1 bifunctional histone ubiquitination and methylation reader complex > core components

Genes assigned to this bin (2):
- aur62004964-ra
- aur62000996-ra
